Organism: Aquamicrobium defluvii. Proteins placed by automatic annotation (unreviewed entries).

Member: D-alanine--D-alanine ligase (EC 6.3.2.4). Genes: ddl (DES43_104153, A0A011TDE4), ddl (DES43_10125, A0A011UV49)
  2 D-alanine + ATP = D-alanyl-D-alanine + ADP + phosphate + H(+) [RHEA:11224]
Member: UDP-N-acetylmuramate dehydrogenase (EC 1.3.1.98). Genes: murB (DES43_10124, A0A011TDM1)
  UDP-N-acetyl-alpha-D-muramate + NADP(+) = UDP-N-acetyl-3-O-(1-carboxyvinyl)-alpha-D-glucosamine + NADPH + H(+) [RHEA:12248]
Member: glutamate racemase (EC 5.1.1.3). Genes: murI (DES43_11359, A0A011TBR7)
  L-glutamate = D-glutamate [RHEA:12813]
Member: UDP-N-acetylmuramoyl-L-alanine--D-glutamate ligase (EC 6.3.2.9). Genes: murD (DES43_10120, A0A011UV55)
  UDP-N-acetyl-alpha-D-muramoyl-L-alanine + D-glutamate + ATP = UDP-N-acetyl-alpha-D-muramoyl-L-alanyl-D-glutamate + ADP + phosphate + H(+) [RHEA:16429]
Member: UDP-N-acetylglucosamine 1-carboxyvinyltransferase (EC 2.5.1.7). Genes: murA (DES43_1588, A0A011VDZ7)
  phosphoenolpyruvate + UDP-N-acetyl-alpha-D-glucosamine = UDP-N-acetyl-3-O-(1-carboxyvinyl)-alpha-D-glucosamine + phosphate [RHEA:18681]
Member: UDP-N-acetylmuramate--L-alanine ligase (EC 6.3.2.8). Genes: murC (DES43_10123, A0A011VN15)
  UDP-N-acetyl-alpha-D-muramate + L-alanine + ATP = UDP-N-acetyl-alpha-D-muramoyl-L-alanine + ADP + phosphate + H(+) [RHEA:23372]
Member: UDP-N-acetylmuramoyl-L-alanyl-D-glutamate--2,6-diaminopimelate ligase (EC 6.3.2.13). Genes: murE (DES43_10117, A0A4R6YL54)
  UDP-N-acetyl-alpha-D-muramoyl-L-alanyl-D-glutamate + meso-2,6-diaminopimelate + ATP = UDP-N-acetyl-alpha-D-muramoyl-L-alanyl-gamma-D-glutamyl-meso-2,6-diaminopimelate + ADP + phosphate + H(+) [RHEA:23676]
Member: peptidoglycan glycosyltransferase (EC 2.4.99.28). Genes: DES43_104166 (A0A011TZV9), mtgA (DES43_10387, A0A011UVX1), DES43_10562 (A0A011UW30), DES43_13213 (A0A011UZM6), DES43_101271 (A0A011VNQ2)
  [GlcNAc-(1->4)-Mur2Ac(oyl-L-Ala-gamma-D-Glu-L-Lys-D-Ala-D-Ala)](n)-di-trans,octa-cis-undecaprenyl diphosphate + beta-D-GlcNAc-(1->4)-Mur2Ac(oyl-L-Ala-gamma-D-Glu-L-Lys-D-Ala-D-Ala)-di-trans,octa-cis-undecaprenyl diphosphate = [GlcNAc-(1->4)-Mur2Ac(oyl-L-Ala-gamma-D-Glu-L-Lys-D-Ala-D-Ala)](n+1)-di-trans,octa-cis-undecaprenyl diphosphate + di-trans,octa-cis-undecaprenyl diphosphate + H(+) [RHEA:23708]
Member: UDP-N-acetylmuramoyl-tripeptide--D-alanyl-D-alanine ligase (EC 6.3.2.10). Genes: murF (DES43_10118, A0A4R6YL18)
  D-alanyl-D-alanine + UDP-N-acetyl-alpha-D-muramoyl-L-alanyl-gamma-D-glutamyl-meso-2,6-diaminopimelate + ATP = UDP-N-acetyl-alpha-D-muramoyl-L-alanyl-gamma-D-glutamyl-meso-2,6-diaminopimeloyl-D-alanyl-D-alanine + ADP + phosphate + H(+) [RHEA:28374]
Member: phospho-N-acetylmuramoyl-pentapeptide-transferase (EC 2.7.8.13). Genes: mraY (DES43_10119, A0A011TDM5)
  UDP-N-acetyl-alpha-D-muramoyl-L-alanyl-gamma-D-glutamyl-meso-2,6-diaminopimeloyl-D-alanyl-D-alanine + di-trans,octa-cis-undecaprenyl phosphate = di-trans,octa-cis-undecaprenyl diphospho-N-acetyl-alpha-D-muramoyl-L-alanyl-D-glutamyl-meso-2,6-diaminopimeloyl-D-alanyl-D-alanine + UMP [RHEA:28386]
Member: undecaprenyldiphospho-muramoylpentapeptide beta-N-acetylglucosaminyltransferase (EC 2.4.1.227). Genes: murG (DES43_10122, A0A011UU43)
  di-trans,octa-cis-undecaprenyl diphospho-N-acetyl-alpha-D-muramoyl-L-alanyl-D-glutamyl-meso-2,6-diaminopimeloyl-D-alanyl-D-alanine + UDP-N-acetyl-alpha-D-glucosamine = di-trans,octa-cis-undecaprenyl diphospho-[N-acetyl-alpha-D-glucosaminyl-(1->4)]-N-acetyl-alpha-D-muramoyl-L-alanyl-D-glutamyl-meso-2,6-diaminopimeloyl-D-alanyl-D-alanine + UDP + H(+) [RHEA:31227]
Other members. Genes: DES43_10855 (A0A011SXV3), DES43_101192 (A0A011TDV0), DES43_10617 (A0A011TYR2), murJ (DES43_12013, A0A011UB82), DES43_11768 (A0A011UBT3), DES43_13621 (A0A011UC72), DES43_102203 (A0A011USI2), DES43_104137 (A0A011UUX8), DES43_10595 (A0A011UV18), DES43_101231 (A0A011UVB2), DES43_10974 (A0A011VK23), DES43_1209 (A0A4R6YCY7), DES43_11226 (A0A4R6YF66), DES43_10812 (A0A4R6YGN3), DES43_10582 (A0A4R6YHY3), DES43_104116 (A0A4R6YIT2), DES43_11635 (A0A4V3DKF7)

Pathway: peptidoglycan biosynthesis (cell wall biogenesis) in Aquamicrobium defluvii.
